Threonine biosynthesis in Methanothermus fervidus DSM 2088

Genome GCF_000166095.1 (Euryarchaeota); 1 of 3 orthologous groups present.

- ThrC, Threonine synthase (COG0498; EC 4.2.3.1): MFER_RS06155 (WP_048060721.1, 396 aa)
  O-phospho-L-homoserine + H2O = L-threonine + phosphate
Not found in this genome: ThrB (COG0083), SrkA (COG2334)
